CTP biosynthesis via salvage pathway in Canicola haemoglobinophilus

Class: Pyrimidine metabolism. Proteins placed by automatic annotation (unreviewed entries).

Sub-pathway: CTP from cytidine
Step 1 of 3: uridine/cytidine kinase (EC 2.7.1.48). Genes: udk (NCTC1659_02311, A0A1V4B015)
  uridine + ATP = UMP + ADP + H(+) [RHEA:16825]
  cytidine + ATP = CMP + ADP + H(+) [RHEA:24674]
